Path2Models BMID000000142314: Sesquiterpenoid and triterpenoid biosynthesis
Organism: Candidatus Methylomirabilis oxyfera
4 reactions and 2 genes.
The model assigns no subsystems; reactions are grouped by the KEGG pathway of their KEGG reaction, so a group may be only a fragment of its pathway. Arrows are two-way because the pipeline did not curate directions.

reaction | equation | compartment | EC | gene rule | PMID
farnesyl-diphosphate:farnesyl-diphosphate farnesyltransferase | 2 Farnesyl diphosphate ⇌ diphosphate(3-) + presqualene diphosphate | intracellular | 2.5.1.-, 2.5.1.103, 2.5.1.21, 2.5.1.96 | DAMO_2922 | -
presqualene-diphosphate diphosphate-lyase (reducing, squalene-forming) | H(+) + presqualene diphosphate + NADPH ⇌ diphosphate(3-) + squalene + NADP(+) | intracellular | 1.3.1.-, 1.3.1.96, 2.5.1.21 | DAMO_2922 | -
squalene mutase (cyclizing) | squalene ⇌ hop-22(29)-ene | intracellular | 5.4.99.17 | DAMO_0045 | -
squalene mutase (cyclizing) | H2O + squalene ⇌ hopan-22-ol | intracellular | 4.2.1.129, 5.4.99.17 | DAMO_0045 | -

Genes: DAMO_2922, DAMO_0045